Organism: Candidatus Nitrosopelagicus brevis. Proteins placed by automatic annotation (unreviewed entries).

Member: 5-amino-6-(D-ribitylamino)uracil--L-tyrosine 4-hydroxyphenyl transferase (EC 2.5.1.147). Genes: A7X95_02855 (A0A2R6TCH5)
  5-amino-6-(D-ribitylamino)uracil + L-tyrosine + S-adenosyl-L-methionine = 5-amino-5-(4-hydroxybenzyl)-6-(D-ribitylimino)-5,6-dihydrouracil + 2-iminoacetate + 5'-deoxyadenosine + L-methionine + H(+) [RHEA:55200]
Member: 7,8-didemethyl-8-hydroxy-5-deazariboflavin synthase (EC 4.3.1.32). Genes: A7X95_02850 (A0A2R6TC23)
  5-amino-5-(4-hydroxybenzyl)-6-(D-ribitylimino)-5,6-dihydrouracil + S-adenosyl-L-methionine = 7,8-didemethyl-8-hydroxy-5-deazariboflavin + 5'-deoxyadenosine + L-methionine + NH4(+) + H(+) [RHEA:55204]

Pathway: coenzyme F0 biosynthesis (cofactor biosynthesis) in Candidatus Nitrosopelagicus brevis.
